1,2-propanediol degradation in Clostridium tagluense

Class: Polyol metabolism. Proteins placed by automatic annotation (unreviewed entries).

Member: phosphate propanoyltransferase (EC 2.3.1.222). Genes: Ctaglu_04640 (A0A401UH01), pduL (Ctaglu_04350, A0A401UH57)
  propanoyl-CoA + phosphate = propanoyl phosphate + CoA [RHEA:28046]
